UDP-N-acetyl-alpha-D-glucosamine biosynthesis in Nocardioides baekrokdamisoli

Class: Nucleotide-sugar biosynthesis. Proteins placed by automatic annotation (unreviewed entries).

Sub-pathway: UDP-N-acetyl-alpha-D-glucosamine from N-acetyl-alpha-D-glucosamine 1-phosphate
Step 1 of 1: UDP-N-acetylglucosamine diphosphorylase (EC 2.7.7.23); glucosamine-1-phosphate N-acetyltransferase (EC 2.3.1.157). Genes: glmU (Back2_22520, A0A3G9IPH3)
  N-acetyl-alpha-D-glucosamine 1-phosphate + UTP + H(+) = UDP-N-acetyl-alpha-D-glucosamine + diphosphate [RHEA:13509]
  alpha-D-glucosamine 1-phosphate + acetyl-CoA = N-acetyl-alpha-D-glucosamine 1-phosphate + CoA + H(+) [RHEA:13725]
